A KEGG organism pathway
Organism: Shewanella halotolerans (Prokaryotes > Bacteria > other Gammaproteobacteria > Shewanella)
The steps and any description are KEGG's general ones. This genome's genes are matched to them by orthology.
Only part of this genome's gene assignments is listed here.

## Reactions
* 1-Hydroxymethylnaphthalene => 1-Naphthaldehyde. 1-Hydroxymethylnaphthalene + NAD+ <=> 1-Naphthaldehyde + NADH + H+ (R06917, EC 1.1.1.1). Catalysed by S-(hydroxymethyl)glutathione dehydrogenase / alcohol dehydrogenase: K0H81_12135; acetaldehyde dehydrogenase / alcohol dehydrogenase: adhE (K0H81_10185); alcohol dehydrogenase: yiaY (K0H81_14225).
* (2-Naphthyl)methanol => 2-Naphthaldehyde. (2-Naphthyl)methanol + NAD+ <=> 2-Naphthaldehyde + NADH + H+ (R06927, EC 1.1.1.1). Catalysed by S-(hydroxymethyl)glutathione dehydrogenase / alcohol dehydrogenase: K0H81_12135; acetaldehyde dehydrogenase / alcohol dehydrogenase: adhE; alcohol dehydrogenase: yiaY.

The pathway described above: Naphthalene degradation - Shewanella halotolerans
KEGG pathway shao00626
Class: Metabolism > Xenobiotics biodegradation and metabolism
